Organism: Ostreococcus lucimarinus
Source: MapMan bin assignment (Mercator4 X4, Ensembl Plants 39)

Genes assigned to this bin (1):
- OSTLU_29190 (predicted protein)

MapMan bin: Vesicle trafficking > autophagosome formation > ATG8/ATG12 conjugation system > ATG8 ubiquitin-fold protein
Identifier: 22.5.3.1
Parent bin: Vesicle trafficking > autophagosome formation > ATG8/ATG12 conjugation system
